2692629.3 (emmamglass/ProbioticsAndWomensHealth): Methane metabolism
Organism: Copranaerobaculum intestinale
8 reactions and 14 genes.
The model file names no subsystems; reactions are grouped by the subsystem or pathway that their identifiers have in BiGG, VMH, KEGG or MetaCyc, so a group may be only a fragment of its pathway.
The model names genes by KEGG entries, such as erm:EYR00_04435. These are probably homologs, not this organism's own genes.

reaction | equation | compartment | EC | gene rule | PMID
Fructose-Bisphosphate Aldolase, Putative | Glyceraldehyde3-phosphate + Glycerone-phosphate ⇌ D-fructose-1,6-bisphosphate | cytosol | 4.1.2.13 | erm:EYR00_04435 or ciu:G4D55_01430 or bprl:CL2_22940 | -
Phosphofructokinase | ATP + D-fructose-6-phosphate ⇌ ADP + H+ + D-fructose-1,6-bisphosphate | cytosol | 2.7.1.11 | ciu:G4D55_08755 or erb:A4V01_06855 | -
Hydrogen:Coenzyme F420 Oxidoreductase | Coenzyme F420 + H+ + H2 ⇌ Reduced coenzyme F420 | cytosol | 1.12.98.1 | ffo:FFONT_0644 | -
D-Arabino-Hex-3-Ulose-6-Phosphate Isomerase | D-arabino-6-Phospho-hex-3-ulose ⇌ D-fructose-6-phosphate | cytosol | 5.3.1.27 | cao:Celal_3938 or lmu:LBLM1_00430 | -
Formate dehydrogenase (NADP+) | NADP + Formate → NADPH + CO2 | cytosol | 1.17.1.10, 1.2.1.43 | dov:DSCO28_50930 or dov:DSCO28_53000 | -
carbon-monoxide,water:ferredoxin oxidoreductase | CO2 + 3 H+ + Reducedferredoxin ⇌ CO + H2O + Oxidizedferredoxin | cytosol | 1.2.7.4 | meb:Abm4_1437 | -
5,10-methylenetetrahydromethanopterin:glycine hydroxymethyltransferase | H4MPT + L-Serine ⇌ 5,10-Methylenetetrahydromethanopterin + H2O + Glycine | cytosol | 2.1.2.-, 2.1.2.1 | erb:A4V01_02945 or fnc:HMPREF0946_01282 | -
(2S)-Lactyl-2-Diphospho-5'-Guanosine:7,8-Didemethyl-8-Hydroxy-5-Deazariboflavin Lactylphosphotransferase | 7,8-didemethyl-8-hydroxy-5-deazariboflavin + lactyl-(2)-diphospho-(5')-guanosine → 10-[(2S,3S,4R)-5-{[(1S)-1-carboxylatoethyl phosphonato]oxy}-2,3,4-trihydroxypentyl]-8-hydroxy- 2,4-dioxo-2H,3H,4H,10H-pyrimido[4,5-b]quinolin-3-ide + H+ + GMP | cytosol | 2.7.8.28 | mmd:GYY_02090 | -